IMP biosynthesis via de novo pathway in Melaminivora suipulveris

Class: Purine metabolism. Proteins placed by automatic annotation (unreviewed entries).

Sub-pathway: IMP from 5-formamido-1-(5-phospho-D-ribosyl)imidazole-4-carboxamide
Step 1 of 1: IMP cyclohydrolase (EC 3.5.4.10); phosphoribosylaminoimidazolecarboxamide formyltransferase (EC 2.1.2.3). Genes: purH (C6568_12215, A0A2R3QE50)
  IMP + H2O = 5-formamido-1-(5-phospho-D-ribosyl)imidazole-4-carboxamide [RHEA:18445]
  (6R)-10-formyltetrahydrofolate + 5-amino-1-(5-phospho-beta-D-ribosyl)imidazole-4-carboxamide = 5-formamido-1-(5-phospho-D-ribosyl)imidazole-4-carboxamide + (6S)-5,6,7,8-tetrahydrofolate [RHEA:22192]

Sub-pathway: N(1)-(5-phospho-D-ribosyl)glycinamide from 5-phospho-alpha-D-ribose 1-diphosphate
Step 1 of 2: amidophosphoribosyltransferase (EC 2.4.2.14). Genes: purF (C6568_15515, A0A2R3QFD3)
  5-phospho-beta-D-ribosylamine + L-glutamate + diphosphate = 5-phospho-alpha-D-ribose 1-diphosphate + L-glutamine + H2O [RHEA:14905]
Step 2 of 2: phosphoribosylamine--glycine ligase (EC 6.3.4.13). Genes: purD (C6568_00280, A0A2R3Q7U6)
  5-phospho-beta-D-ribosylamine + glycine + ATP = N(1)-(5-phospho-beta-D-ribosyl)glycinamide + ADP + phosphate + H(+) [RHEA:17453]

Sub-pathway: N(2)-formyl-N(1)-(5-phospho-D-ribosyl)glycinamide from N(1)-(5-phospho-D-ribosyl)glycinamide (10-formyl THF route)
Step 1 of 1: phosphoribosylglycinamide formyltransferase 1 (EC 2.1.2.2). Genes: purN (C6568_03620, A0A2R3Q9X9)
  N(1)-(5-phospho-beta-D-ribosyl)glycinamide + (6R)-10-formyltetrahydrofolate = N(2)-formyl-N(1)-(5-phospho-beta-D-ribosyl)glycinamide + (6S)-5,6,7,8-tetrahydrofolate + H(+) [RHEA:15053]

Sub-pathway: 5-amino-1-(5-phospho-D-ribosyl)imidazole from N(2)-formyl-N(1)-(5-phospho-D-ribosyl)glycinamide
Step 1 of 2: phosphoribosylformylglycinamidine synthase (EC 6.3.5.3). Genes: purL (C6568_01575, A0A2R3Q8I1)
  N(2)-formyl-N(1)-(5-phospho-beta-D-ribosyl)glycinamide + L-glutamine + ATP + H2O = 2-formamido-N(1)-(5-O-phospho-beta-D-ribosyl)acetamidine + L-glutamate + ADP + phosphate + H(+) [RHEA:17129]
Step 2 of 2: phosphoribosylformylglycinamidine cyclo-ligase (EC 6.3.3.1). Genes: purM (C6568_14385, A0A2R3QEV2)
  2-formamido-N(1)-(5-O-phospho-beta-D-ribosyl)acetamidine + ATP = 5-amino-1-(5-phospho-beta-D-ribosyl)imidazole + ADP + phosphate + H(+) [RHEA:23032]

Sub-pathway: 5-amino-1-(5-phospho-D-ribosyl)imidazole-4-carboxylate from 5-amino-1-(5-phospho-D-ribosyl)imidazole (N5-CAIR route)
Step 1 of 2: 5-(carboxyamino)imidazole ribonucleotide synthase (EC 6.3.4.18). Genes: purK (C6568_10355, A0A2R3QD97)
  5-amino-1-(5-phospho-beta-D-ribosyl)imidazole + hydrogencarbonate + ATP = 5-carboxyamino-1-(5-phospho-D-ribosyl)imidazole + ADP + phosphate + 2 H(+) [RHEA:19317]
Step 2 of 2: 5-(carboxyamino)imidazole ribonucleotide mutase (EC 5.4.99.18). Genes: purE (C6568_10360, A0A2R3QCY3)
  5-carboxyamino-1-(5-phospho-D-ribosyl)imidazole + H(+) = 5-amino-1-(5-phospho-D-ribosyl)imidazole-4-carboxylate [RHEA:13193]

Sub-pathway: 5-amino-1-(5-phospho-D-ribosyl)imidazole-4-carboxamide from 5-amino-1-(5-phospho-D-ribosyl)imidazole-4-carboxylate
Step 1 of 2: phosphoribosylaminoimidazolesuccinocarboxamide synthase (EC 6.3.2.6). Genes: purC (C6568_10375, A0A2R3QCY6)
  5-amino-1-(5-phospho-D-ribosyl)imidazole-4-carboxylate + L-aspartate + ATP = (2S)-2-[5-amino-1-(5-phospho-beta-D-ribosyl)imidazole-4-carboxamido]succinate + ADP + phosphate + 2 H(+) [RHEA:22628]
Step 2 of 2: adenylosuccinate lyase (EC 4.3.2.2). Genes: C6568_10150 (A0A2R3QCT7)
  (2S)-2-[5-amino-1-(5-phospho-beta-D-ribosyl)imidazole-4-carboxamido]succinate = 5-amino-1-(5-phospho-beta-D-ribosyl)imidazole-4-carboxamide + fumarate [RHEA:23920]
  N(6)-(1,2-dicarboxyethyl)-AMP = fumarate + AMP [RHEA:16853]

Sub-pathway: formate from 10-formyl-5,6,7,8-tetrahydrofolate
Step 1 of 1: formyltetrahydrofolate deformylase (EC 3.5.1.10). Genes: purU (C6568_06900, A0A2R3QB76)
  (6R)-10-formyltetrahydrofolate + H2O = (6S)-5,6,7,8-tetrahydrofolate + formate + H(+) [RHEA:19833]
